Protein homeostasis > ubiquitin-proteasome system > membrane-associated protein degradation > ER-associated protein degradation (ERAD) > delivery to proteasome
Oryza brachyantha, MapMan bin assignment (PLAZA 5.0)

Identifier: 19.2.4.2.4
Parent bin: Protein homeostasis > ubiquitin-proteasome system > membrane-associated protein degradation > ER-associated protein degradation (ERAD)
Child terms with annotated genes: Protein homeostasis > ubiquitin-proteasome system > membrane-associated protein degradation > ER-associated protein degradation (ERAD) > delivery to proteasome > ubiquitin shuttling factor (RAD23) (4); Protein homeostasis > ubiquitin-proteasome system > membrane-associated protein degradation > ER-associated protein degradation (ERAD) > delivery to proteasome > ubiquitin shuttling factor (DDI1) (1); Protein homeostasis > ubiquitin-proteasome system > membrane-associated protein degradation > ER-associated protein degradation (ERAD) > delivery to proteasome > ubiquitin shuttling factor (DSK2) (4)

Protein homeostasis > ubiquitin-proteasome system > membrane-associated protein degradation > ER-associated protein degradation (ERAD) > delivery to proteasome > ubiquitin shuttling factor (RAD23) (4):
LOC102714102 OB01G41720 LOC102711127 LOC102711591

Protein homeostasis > ubiquitin-proteasome system > membrane-associated protein degradation > ER-associated protein degradation (ERAD) > delivery to proteasome > ubiquitin shuttling factor (DDI1) (1):
LOC102706442

Protein homeostasis > ubiquitin-proteasome system > membrane-associated protein degradation > ER-associated protein degradation (ERAD) > delivery to proteasome > ubiquitin shuttling factor (DSK2) (4):
- OB03G12480
- OB04G19110
- OB04G19160
- OB10G24380
